L-arginine degradation via AST pathway in Acinetobacter tjernbergiae DSM 14971 = CIP 107465

Class: Amino-acid degradation. Proteins placed by automatic annotation (unreviewed entries).

Sub-pathway: L-glutamate and succinate from L-arginine
Step 2 of 5: N-succinylarginine dihydrolase (EC 3.5.3.23). Genes: astB (F990_00164, V2USB8)
  N(2)-succinyl-L-arginine + 2 H2O + 2 H(+) = N(2)-succinyl-L-ornithine + 2 NH4(+) + CO2 [RHEA:19533]
Step 4 of 5: succinylglutamate-semialdehyde dehydrogenase (EC 1.2.1.71). Genes: astD (F990_00163, V2V5S8)
  N-succinyl-L-glutamate 5-semialdehyde + NAD(+) + H2O = N-succinyl-L-glutamate + NADH + 2 H(+) [RHEA:10812]
Step 5 of 5: succinylglutamate desuccinylase (EC 3.5.1.96). Genes: astE (F990_00165, V2WC79)
  N-succinyl-L-glutamate + H2O = L-glutamate + succinate [RHEA:15169]
